Pathway: beta-Alanine metabolism - Ectopseudomonas chengduensis
KEGG pathway pche00410
Organism: Ectopseudomonas chengduensis (Prokaryotes > Bacteria > other Gammaproteobacteria > Ectopseudomonas)
Genes are placed on KEGG's reference pathway by orthology. The organism may not use every step.
Class: Metabolism > Metabolism of other amino acids

[Reactions]
- Propanoyl-CoA <=> Propenoyl-CoA. Electron-transferring flavoprotein + Propanoyl-CoA <=> Reduced electron-transferring flavoprotein + Propenoyl-CoA (R04432, EC 1.3.8.1). Catalysed by butyryl-CoA dehydrogenase: QYM18_21190.
- Propenoyl-CoA <=> 3-Hydroxypropionyl-CoA. 3-Hydroxypropionyl-CoA <=> Propenoyl-CoA + H2O (R03045, EC 4.2.1.17). Catalysed by 3-hydroxyacyl-CoA dehydrogenase / enoyl-CoA hydratase / 3-hydroxybutyryl-CoA epimerase: QYM18_18225; 3-hydroxyacyl-CoA dehydrogenase / enoyl-CoA hydratase / 3-hydroxybutyryl-CoA epimerase / enoyl-CoA isomerase: fadB (QYM18_15690).
- 3-Oxopropanoate => Acetyl-CoA. 3-Oxopropanoate + CoA + NAD+ <=> Acetyl-CoA + CO2 + NADH + H+ (R00705, EC 1.2.1.18, 1.2.1.27). Catalysed by malonate-semialdehyde dehydrogenase (acetylating) / methylmalonate-semialdehyde dehydrogenase: QYM18_14585, QYM18_03030.
- 3-Oxopropanoate => Acetyl-CoA. 3-Oxopropanoate + CoA + NADP+ <=> Acetyl-CoA + CO2 + NADPH + H+ (R00706, EC 1.2.1.18). Catalysed by malonate-semialdehyde dehydrogenase (acetylating) / methylmalonate-semialdehyde dehydrogenase: QYM18_14585, QYM18_03030.
- 3-Oxopropanoate <=> beta-Alanine. L-Alanine + 3-Oxopropanoate <=> Pyruvate + beta-Alanine (R00907, EC 2.6.1.18). Catalysed by beta-alanine--pyruvate transaminase: QYM18_03035.
- beta-Alanine <=> 3-Oxopropanoate. beta-Alanine + 2-Oxoglutarate <=> 3-Oxopropanoate + L-Glutamate (R00908, EC 2.6.1.55). Catalysed by taurine---2-oxoglutarate transaminase: QYM18_11240.
- beta-Alanine => Pantothenate. ATP + (R)-Pantoate + beta-Alanine <=> AMP + Diphosphate + Pantothenate (R02473, EC 6.3.2.1). Catalysed by pantoate--beta-alanine ligase: panC (QYM18_02495).
